Mycobactin biosynthesis in Micromonospora echinospora

Class: Siderophore biosynthesis. Proteins placed by automatic annotation (unreviewed entries).

Other members. Genes: GA0070618_0181 (A0A1C4UBE8), GA0070618_1433 (A0A1C4VPM6), GA0070618_1437 (A0A1C4VQ11)
